Alanine and aspartate metabolism in Dechlorosoma suillum PS
Subsystem of AGORA2 Dechlorosoma suillum PS, a genome-scale metabolic model of Dechlorosoma suillum PS, version 2.01. It holds 8 reactions and 15 genes.

1. Alanine dehydrogenase (EC 1.4.1.1)
   L-alanine + Water + Nicotinamide adenine dinucleotide ⇌ proton + Nicotinamide adenine dinucleotide - reduced + Ammonium + Pyruvate  (cytosol)
   Genes: DSUI_RS10345

2. Alanine Racemase, EC 5.1.1.1
   L-alanine ⇌ D-alanine  (cytosol)
   Genes: DSUI_RS11745

3. D-alanine--D-alanine ligase (EC 6.3.2.4)
   2 D-alanine + ATP → ADP + D-Alanyl-D-alanine + proton + hydrogenphosphate  (cytosol)

4. D-Amino acid dehydrogenase, EC 1.4.99.1
   D-alanine + Flavin adenine dinucleotide oxidized + Water → Flavin adenine dinucleotide reduced + Ammonium + Pyruvate  (cytosol)
   Genes: DSUI_RS02420

5. Argininosuccinate Synthase, EC 6.3.4.5
   L-aspartate + ATP + L-citrulline → AMP + N(omega)-(L-Arginino)succinate + proton + Diphosphate  (cytosol)
   Genes: DSUI_RS15925

6. Argininosuccinate Lyase, EC 4.3.2.1
   N(omega)-(L-Arginino)succinate ⇌ L-arginine + Fumarate  (cytosol)
   Genes: DSUI_RS00550

7. L-aspartase, EC 4.3.1.1
   L-aspartate → Fumarate + Ammonium  (cytosol)
   Genes: DSUI_RS17065

8. Aspartate Transaminase, EC 2.6.1.1
   2-Oxoglutarate + L-aspartate ⇌ L-glutamate + Oxaloacetate  (cytosol)
   Genes: DSUI_RS00655 or DSUI_RS11010 or DSUI_RS14220 or DSUI_RS16550 or DSUI_RS10970 or DSUI_RS06590 or DSUI_RS02015 or DSUI_RS10125 or DSUI_RS04270